# Aminoacyl-tRNA biosynthesis - Luteitalea pratensis
KEGG pathway abac00970
Organism: Luteitalea pratensis (Prokaryotes > Bacteria > Acidobacteriota > Luteitalea)
Derived from the reference map by orthology, which does not show that the pathway is active here.
Class: Genetic Information Processing > Translation

[Reactions]
* L-Asparaginyl-tRNA(Asn) => L-Aspartyl-tRNA(Asn). L-Asparaginyl-tRNA(Asn) + L-Glutamate + Orthophosphate + ADP <=> L-Aspartyl-tRNA(Asn) + L-Glutamine + ATP + H2O (R04212, EC 6.3.5.6). Catalysed by aspartyl-tRNA(Asn)/glutamyl-tRNA(Gln) amidotransferase subunit A: gatA_5 (LuPra_02879), gatA_8 (LuPra_05727); aspartyl-tRNA(Asn)/glutamyl-tRNA(Gln) amidotransferase subunit B: gatB (LuPra_04258); aspartyl-tRNA(Asn)/glutamyl-tRNA(Gln) amidotransferase subunit C: gatC (LuPra_02880).
* L-Glutamate => L-Glutamyl-tRNA(Gln). ATP + L-Glutamate + tRNA(Gln) <=> AMP + Diphosphate + L-Glutamyl-tRNA(Gln) (R03651, EC 6.1.1.24). Catalysed by nondiscriminating glutamyl-tRNA synthetase: gltX1_2 (LuPra_04905).
* Glutaminyl-tRNA => L-Glutamyl-tRNA(Gln). Glutaminyl-tRNA + L-Glutamate + Orthophosphate + ADP <=> L-Glutamyl-tRNA(Gln) + L-Glutamine + ATP + H2O (R03905, EC 6.3.5.7). Catalysed by aspartyl-tRNA(Asn)/glutamyl-tRNA(Gln) amidotransferase subunit A: gatA_5, gatA_8; aspartyl-tRNA(Asn)/glutamyl-tRNA(Gln) amidotransferase subunit B: gatB; aspartyl-tRNA(Asn)/glutamyl-tRNA(Gln) amidotransferase subunit C: gatC.
* L-Glutamate => L-Glutamyl-tRNA(Glu). tRNA(Glu) + L-Glutamate + ATP <=> L-Glutamyl-tRNA(Glu) + Diphosphate + AMP (R05578, EC 6.1.1.17, 6.1.1.24). Catalysed by glutamyl-tRNA synthetase: gltX1_1 (LuPra_00049), gltX1_2.

[Other genes on the map]
* LuPra_00554: tRNA-Ala [K14218]
* LuPra_04197: tRNA-Ala [K14218]
* LuPra_05746: tRNA-Ala [K14218]
* LuPra_00830: tRNA-Arg [K14219]
* LuPra_01772: tRNA-Arg [K14219]
* LuPra_03680: tRNA-Arg [K14219]
* LuPra_05144: tRNA-Arg [K14219]
* LuPra_05174: tRNA-Arg [K14219]
* LuPra_01153: tRNA-Asn [K14220]
* LuPra_05047: tRNA-Asp [K14221]
* LuPra_04366: tRNA-Cys [K14222]
* LuPra_00062: tRNA-Gln [K14223]
* LuPra_04921: tRNA-Gln [K14223]
* LuPra_03895: tRNA-Glu [K14224]
* LuPra_05961: tRNA-Glu [K14224]
* LuPra_03758: tRNA-Gly [K14225]
* LuPra_04367: tRNA-Gly [K14225]
* LuPra_04901: tRNA-Gly [K14225]
* LuPra_01434: tRNA-His [K14226]
* LuPra_00553: tRNA-Ile [K14227]
* LuPra_03008: tRNA-Leu [K14228]
* LuPra_04297: tRNA-Leu [K14228]
* LuPra_04781: tRNA-Ser [K14228]
* LuPra_05065: tRNA-Leu [K14228]
* LuPra_05418: tRNA-Leu [K14228]
* LuPra_04054: tRNA-Lys [K14229]
* LuPra_05182: tRNA-Lys [K14229]
* LuPra_00582: tRNA-Met [K14230]
* LuPra_04065: tRNA-Met [K14230]
* LuPra_05883: tRNA-Met [K14230]
* LuPra_03377: tRNA-Phe [K14231]
* LuPra_01963: tRNA-Pro [K14232]
* LuPra_03688: tRNA-Pro [K14232]
* LuPra_03818: tRNA-Pro [K14232]
* LuPra_00016: tRNA-Ser [K14233]
* LuPra_00048: tRNA-Ser [K14233]
* LuPra_00836: tRNA-Ser [K14233]
* LuPra_01097: tRNA-Ser [K14233]
* LuPra_04538: tRNA-Thr [K14234]
* LuPra_04900: tRNA-Thr [K14234]
* LuPra_04903: tRNA-Thr [K14234]
* LuPra_04897: tRNA-Trp [K14235]
* LuPra_04902: tRNA-Tyr [K14236]
* LuPra_02857: tRNA-Val [K14237]
* LuPra_03247: tRNA-Val [K14237]
* LuPra_05046: tRNA-Val [K14237]
* LuPra_05806: tRNA-Sec [K14238]
